Chondroitin / heparan sulfate biosynthesis in Seriola dumerili
Subsystem of 41447 (GEMsforTrophicLevels), a genome-scale metabolic model of Seriola dumerili. It holds 45 reactions and 52 genes.

1. HMR_7200, EC 2.4.2.26
   [protein]-L-serine + UDP-xylose -> H+ + UDP + Xyl-L-Ser-[protein]  (endoplasmic reticulum)
   Genes: LOC111223695 or xylt2 or xylt1

2. HMR_7202, EC 2.4.1.133
   UDP-galactose + Xyl-L-Ser-[protein] -> Gal-Xyl-L-Ser-[protein] + H+ + UDP  (Golgi apparatus)
   Genes: b4galt7

3. HMR_7203, EC 2.4.1.134
   Gal-Xyl-L-Ser-[protein] + UDP-galactose -> Gal2-Xyl-L-Ser-[protein] + H+ + UDP  (Golgi apparatus)
   Genes: b3galt6

4. HMR_7205, EC 2.4.1.135
   Gal2-Xyl-L-Ser-[protein] + UDP-glucuronate -> 3-beta-D-glucuronosyl-3-beta-D-galactosyl-4-beta-D-galactosyl-O-beta-D-xylosylprotein + H+ + UDP  (Golgi apparatus)
   Genes: b3gat1a or b3gat2 or LOC111222183 or b3gat3

5. HMR_7206, EC 2.4.1.174
   3-beta-D-glucuronosyl-3-beta-D-galactosyl-4-beta-D-galactosyl-O-beta-D-xylosylprotein + UDP-N-acetyl-D-galactosamine -> chondroitin sulfate precursor (GalNAc-GlcA-(Gal)2-Xyl-L-Ser (protein)) + H+ + UDP  (Golgi apparatus)
   Genes: LOC111230915 or csgalnact2 or csgalnact1a

6. HMR_7491, EC 2.8.2.5, 2.8.2.35
   chondroitin sulfate precursor (GalNAc-GlcA-(Gal)2-Xyl-L-Ser (protein)) + 2 PAPS -> chondroitin sulfate A (GalNAc4S-GlcA), B (IdoA2S-GalNAc4S), and E (GalNAc4,6diS-GlcA), precursor 1 + 2 H+ + 2 PAP  (Golgi apparatus)
   Genes: LOC111221304 or LOC111221989 or LOC111230325 or chst11 or chst14

7. HMR_7492, EC 2.8.2.17
   chondroitin sulfate A (GalNAc4S-GlcA), B (IdoA2S-GalNAc4S), and E (GalNAc4,6diS-GlcA), precursor 1 + 2 PAPS -> chondroitin sulfate E (GalNAc4,6diS-GlcA), precursor 2 + 2 H+ + 2 PAP  (Golgi apparatus)
   Genes: chst7

8. HMR_7493, EC 2.4.1.175, 2.4.1.226
   chondroitin sulfate E (GalNAc4,6diS-GlcA), precursor 2 + UDP-glucuronate -> chondroitin sulfate E (GalNAc4,6diS-GlcA), precursor 3 + H+ + UDP  (Golgi apparatus)
   Genes: chpf2 or chsy1

9. HMR_7494, EC 2.4.1.226
   chondroitin sulfate E (GalNAc4,6diS-GlcA), precursor 3 + UDP-N-acetylglucosamine -> chondroitin sulfate E (GalNAc4,6diS-GlcA), precursor 4 + H+ + UDP  (Golgi apparatus)
   Genes: LOC111230915 or chpf2 or chsy1 or csgalnact2 or csgalnact1a

10. HMR_7551
   chondroitin sulfate E (GalNAc4,6diS-GlcA), precursor 4 + PAPS -> chondroitin sulfate E (GalNAc4,6diS-GlcA), precursor 5a + H+ + PAP  (Golgi apparatus)
   Genes: LOC111221304 or LOC111221989 or LOC111230325 or chst11 or chst14

11. HMR_7553, EC 2.8.2.17
   chondroitin sulfate E (GalNAc4,6diS-GlcA), precursor 5a + PAPS -> chondroitin sulfate E (GalNAc4,6diS-GlcA) proteoglycan + H+ + PAP  (Golgi apparatus)
   Genes: chst7

12. HMR_7552, EC 2.8.2.17, 2.8.2.33
   chondroitin sulfate E (GalNAc4,6diS-GlcA), precursor 4 + PAPS -> chondroitin sulfate E (GalNAc4,6diS-GlcA), precursor 5b + H+ + PAP  (Golgi apparatus)
   Genes: chst7 or chst3a or LOC111235401 or LOC111220191 or chst3b

13. HMR_7554
   chondroitin sulfate E (GalNAc4,6diS-GlcA), precursor 5b + PAPS -> chondroitin sulfate E (GalNAc4,6diS-GlcA) proteoglycan + H+ + PAP  (Golgi apparatus)
   Evidence: PMID 10956661

14. HMR_7495, EC 2.4.1.175, 2.4.1.226
   chondroitin sulfate A (GalNAc4S-GlcA), B (IdoA2S-GalNAc4S), and E (GalNAc4,6diS-GlcA), precursor 1 + UDP-glucuronate -> chondroitin sulfate A (GalNAc4S-GlcA) and B (IdoA2S-GalNAc4S), precursor 2 + H+ + UDP  (Golgi apparatus)
   Genes: chpf2 or chsy1

15. HMR_7496, EC 2.4.1.226
   chondroitin sulfate A (GalNAc4S-GlcA) and B (IdoA2S-GalNAc4S), precursor 2 + UDP-N-acetylglucosamine -> chondroitin sulfate A (GalNAc4S-GlcA) and B (IdoA2S-GalNAc4S), precursor 3 + H+ + UDP  (Golgi apparatus)
   Genes: LOC111230915 or chpf2 or chsy1 or csgalnact2 or csgalnact1a

16. HMR_7497
   chondroitin sulfate A (GalNAc4S-GlcA) and B (IdoA2S-GalNAc4S), precursor 3 -> chondroitin sulfate B (IdoA2S-GalNAc4S), precursor 4  (Golgi apparatus)

17. HMR_7509, EC 2.8.2.5, 2.8.2.35
   chondroitin sulfate B (IdoA2S-GalNAc4S), precursor 4 + PAPS -> chondroitin sulfate B (IdoA2S-GalNAc4s), precursor 5 + H+ + PAP  (Golgi apparatus)
   Genes: LOC111221304 or LOC111221989 or LOC111230325 or chst11 or chst14

18. HMR_7510, EC 5.1.3.19, 2.8.2.-
   chondroitin sulfate B (IdoA2S-GalNAc4s), precursor 5 + PAPS -> chondroitin sulfate B - dermatan sulfate (IdoA2S-GalNAc4S) proteoglycan + H+ + PAP  (Golgi apparatus)
   Genes: dse or usta

19. HMR_7498
   chondroitin sulfate A (GalNAc4S-GlcA) and B (IdoA2S-GalNAc4S), precursor 3 + PAPS -> chondroitin sulfate A (GalNAc4S-GlcA) proteoglycan + H+ + PAP  (Golgi apparatus)
   Genes: LOC111221304 or LOC111221989 or LOC111230325 or chst11 or chst14

20. HMR_7519, EC 2.8.2.17, 2.8.2.33
   chondroitin sulfate precursor (GalNAc-GlcA-(Gal)2-Xyl-L-Ser (protein)) + 2 PAPS -> chondroitin sulfate C (GalNAc6S-GlcA) and D (GlcNAc6S-GlcA2S), precursor 1 + 2 H+ + 2 PAP  (Golgi apparatus)
   Genes: chst7 or chst3a or LOC111235401 or LOC111220191 or chst3b

21. HMR_7490
   chondroitin sulfate C (GalNAc6S-GlcA) and D (GlcNAc6S-GlcA2S), precursor 1 + 2 PAPS -> chondroitin sulfate E (GalNAc4,6diS-GlcA), precursor 2 + 2 H+ + 2 PAP  (Golgi apparatus)

22. HMR_7520, EC 2.4.1.175, 2.4.1.226
   chondroitin sulfate C (GalNAc6S-GlcA) and D (GlcNAc6S-GlcA2S), precursor 1 + UDP-glucuronate -> chondroitin sulfate C (GalNAc6S-GlcA), precursor 2 + H+ + UDP  (Golgi apparatus)
   Genes: chpf2 or chsy1

23. HMR_7521, EC 2.4.1.226
   chondroitin sulfate C (GalNAc6S-GlcA), precursor 2 + UDP-N-acetylglucosamine -> chondroitin sulfate C (GalNAc6S-GlcA), precursor 3 + H+ + UDP  (Golgi apparatus)
   Genes: LOC111230915 or chpf2 or chsy1 or csgalnact2 or csgalnact1a

24. HMR_7522, EC 2.8.2.17, 2.8.2.33
   chondroitin sulfate C (GalNAc6S-GlcA), precursor 3 + PAPS -> chondroitin sulfate C (GalNAc6S-GlcA) proteoglycan + H+ + PAP  (Golgi apparatus)
   Genes: chst7 or chst3a or LOC111235401 or LOC111220191 or chst3b

25. HMR_7534, EC 2.8.2.-
   chondroitin sulfate C (GalNAc6S-GlcA) and D (GlcNAc6S-GlcA2S), precursor 1 + PAPS -> chondroitin sulfate D (GlcNAc6S-GlcA2S) precursor 2 + H+ + PAP  (Golgi apparatus)
   Genes: usta

26. HMR_7535, EC 2.4.1.175, 2.4.1.226
   chondroitin sulfate D (GlcNAc6S-GlcA2S) precursor 2 + UDP-glucuronate -> chondroitin sulfate D (GlcNAc6S-GlcA2S), precursor 3 + H+ + UDP  (Golgi apparatus)
   Genes: chpf2 or chsy1

27. HMR_7536, EC 2.4.1.226
   chondroitin sulfate D (GlcNAc6S-GlcA2S), precursor 3 + UDP-N-acetylglucosamine -> chondroitin sulfate D (GlcNAc6S-GlcA2S), precursor 4 + H+ + UDP  (Golgi apparatus)
   Genes: LOC111230915 or chpf2 or chsy1 or csgalnact2 or csgalnact1a

28. HMR_7537, EC 2.8.2.17, 2.8.2.33
   chondroitin sulfate D (GlcNAc6S-GlcA2S), precursor 4 + PAPS -> chondroitin sulfate D (GlcNAc6S-GlcA2S), precursor 5 + H+ + PAP  (Golgi apparatus)
   Genes: chst7 or chst3a or LOC111235401 or LOC111220191 or chst3b

29. HMR_7538, EC 2.8.2.-
   chondroitin sulfate D (GlcNAc6S-GlcA2S), precursor 5 + PAPS -> chondroitin sulfate D (GlcNAc6S-GlcA2S) proteoglycan + H+ + PAP  (Golgi apparatus)
   Genes: usta

30. HMR_7207, EC 2.4.1.223
   3-beta-D-glucuronosyl-3-beta-D-galactosyl-4-beta-D-galactosyl-O-beta-D-xylosylprotein + UDP-N-acetylglucosamine -> H+ + heparan sulfate, precursor 1 + UDP  (Golgi apparatus)
   Genes: extl3 or extl2

31. HMR_7208, EC 2.4.1.224, 2.4.1.225
   heparan sulfate, precursor 1 + UDP-glucuronate -> H+ + heparan sulfate, precursor 2 + UDP  (Golgi apparatus)
   Genes: (LOC111227735 or ext1b) and ext2

32. HMR_7209, EC 2.4.1.223, 2.4.1.224, 2.4.1.225
   heparan sulfate, precursor 2 + UDP-N-acetylglucosamine -> H+ + heparan sulfate, precursor 3 + UDP  (Golgi apparatus)
   Genes: ((LOC111227735 or ext1b) and ext2) or extl3 or ext1c

33. HMR_7210, EC 2.4.1.224, 2.4.1.225
   heparan sulfate, precursor 3 + UDP-glucuronate -> H+ + heparan sulfate, precursor 4 + UDP  (Golgi apparatus)
   Genes: (LOC111227735 or ext1b) and ext2

34. HMR_7211, EC 2.4.1.223, 2.4.1.224, 2.4.1.225
   heparan sulfate, precursor 4 + UDP-N-acetylglucosamine -> H+ + heparan sulfate, precursor 5 + UDP  (Golgi apparatus)
   Genes: ((LOC111227735 or ext1b) and ext2) or extl3 or ext1c

35. HMR_7212, EC 2.4.1.224, 2.4.1.225
   heparan sulfate, precursor 5 + UDP-glucuronate -> H+ + heparan sulfate, precursor 6 + UDP  (Golgi apparatus)
   Genes: (LOC111227735 or ext1b) and ext2

36. HMR_7213, EC 2.4.1.223, 2.4.1.224, 2.4.1.225
   heparan sulfate, precursor 6 + UDP-N-acetylglucosamine -> H+ + heparan sulfate, precursor 7 + UDP  (Golgi apparatus)
   Genes: ((LOC111227735 or ext1b) and ext2) or extl3 or ext1c

37. HMR_7214, EC 2.4.1.224, 2.4.1.225
   heparan sulfate, precursor 7 + UDP-glucuronate -> H+ + heparan sulfate, precursor 8 + UDP  (Golgi apparatus)
   Genes: (LOC111227735 or ext1b) and ext2

38. HMR_7215, EC 2.4.1.223, 2.4.1.224, 2.4.1.225
   heparan sulfate, precursor 8 + UDP-N-acetylglucosamine -> H+ + heparan sulfate, precursor 9 + UDP  (Golgi apparatus)
   Genes: ((LOC111227735 or ext1b) and ext2) or extl3 or ext1c

39. HMR_7216, EC 2.8.2.8
   4 H2O + heparan sulfate, precursor 9 + 4 PAPS -> 4 acetate + 4 H+ + heparan sulfate, precursor 10 + 4 PAP  (Golgi apparatus)
   Genes: ndst3 or ndst1a or si:dkey-121b10.7 or hs3st6 or hs3st3b1a or ndst2a

40. HMR_7217, EC 5.1.3.17
   heparan sulfate, precursor 10 -> heparan sulfate, precursor 11  (Golgi apparatus)
   Genes: glceb

41. HMR_7218, EC 2.8.2.-
   heparan sulfate, precursor 11 + 2 PAPS -> 2 H+ + heparan sulfate, precursor 12 + 2 PAP  (Golgi apparatus)
   Genes: hs2st1a or hs2st1b

42. HMR_7219, EC 2.8.2.-
   heparan sulfate, precursor 12 + 3 PAPS -> 3 H+ + heparan sulfate, precursor 13 + 3 PAP  (Golgi apparatus)
   Genes: hs6st3b or ENSSDUG00000009287 or hs6st1a or hs6st2

43. HMR_7220, EC 2.8.2.23
   heparan sulfate, precursor 13 + PAPS -> H+ + heparan sulfate, precursor 14 + PAP  (Golgi apparatus)
   Genes: hs3st1 or hs3st5 or hs3st4

44. HMR_7221, EC 2.8.2.23, 2.8.2.29
   heparan sulfate, precursor 14 + PAPS -> H+ + heparan sulfate, precursor 15 + PAP  (Golgi apparatus)
   Genes: hs3st5 or hs3st4 or hs3st2

45. HMR_7222, EC 2.8.2.23, 2.8.2.30
   heparan sulfate, precursor 15 + PAPS -> H+ + heparan sulfate proteoglycan + PAP  (Golgi apparatus)
   Genes: LOC111220268 or hs3st1 or si:dkey-121b10.7 or hs3st6 or hs3st5 or hs3st3b1a or hs3st1l2 or hs3st4 or hs3st1l1

Genes: LOC111223695, xylt2, xylt1, b4galt7, b3galt6, b3gat1a, b3gat2, LOC111222183, b3gat3, LOC111230915, csgalnact2, csgalnact1a, extl3, extl2, LOC111227735, ext1b, ext2, ext1c, ndst3, ndst1a, si:dkey-121b10.7, hs3st6, hs3st3b1a, ndst2a, glceb, hs2st1a, hs2st1b, hs6st3b, ENSSDUG00000009287, hs6st1a, hs6st2, hs3st1, hs3st5, hs3st4, hs3st2, LOC111220268, hs3st1l2, hs3st1l1, LOC111221304, LOC111221989, LOC111230325, chst11, chst14, chst7, chpf2, chsy1, dse, usta, chst3a, LOC111235401, LOC111220191, chst3b